# RNA biosynthesis > transcriptional regulation > Homeobox  transcription factor superfamily > transcription factor (zf-HD)

Organism: Glycine max
Source: MapMan bin assignment (PLAZA 5.0)

Genes assigned to this bin (47):
- LOC100815758 (zinc-finger homeodomain protein 8)
- LOC100799188 (mini zinc finger protein 2)
- LOC100814924 (zinc-finger homeodomain protein 11)
- LOC100808910 (zinc-finger homeodomain protein 1)
- LOC100793926 (zinc-finger homeodomain protein 4)
- Glyma.18G257200
- LOC100776691 (zinc-finger homeodomain protein 6-like)
- LOC100781788 (zinc-finger homeodomain protein 2)
- LOC100812995 (mini zinc finger protein)
- LOC102667095 (zinc-finger homeodomain protein 5)
- LOC100786999 (zinc-finger homeodomain protein 9)
- LOC100785967 (mini zinc finger protein 3)
- LOC102666836 (zinc-finger homeodomain protein 2)
- Glyma.02G180800
- LOC100811041 (zinc-finger homeodomain protein 2)
- Glyma.18G257300
- LOC102660309 (zinc-finger homeodomain protein 11)
- LOC100789447 (zinc-finger homeodomain protein 9)
- LOC100789893 (zinc-finger homeodomain protein 2)
- LOC100799830 (zinc-finger homeodomain protein 6)
- LOC100795063 (zinc-finger homeodomain protein 1)
- LOC100797273 (mini zinc finger protein 3)
- LOC100814730 (zinc-finger homeodomain protein 9)
- LOC100810719 (zinc-finger homeodomain protein 6)
- Glyma.12G165800
- LOC100801620 (zinc-finger homeodomain protein 5)
- LOC100800005 (zinc-finger homeodomain protein 6)
- LOC100803037 (zinc-finger homeodomain protein 4)
- LOC100305714 (mini zinc finger protein 2)
- LOC100776421 (zinc-finger homeodomain protein 2)
- Glyma.09G238700
- LOC100817446 (zinc-finger homeodomain protein 11)
- LOC102668663 (zinc-finger homeodomain protein 6)
- LOC100794438 (zinc-finger homeodomain protein 2)
- LOC547765 (zinc finger homeodomain protein SZF-HD1)
- Glyma.09G238600
- LOC547766 (zinc finger homeodomain protein SZF-HD2)
- Glyma.02G180900
- LOC100820567 (zinc-finger homeodomain protein 2)
- LOC100817719 (zinc-finger homeodomain protein 1)
- LOC100798992 (zinc-finger homeodomain protein 2)
- LOC100805652 (zinc-finger homeodomain protein 4)
- Glyma.09G238500
- LOC100785050 (zinc-finger homeodomain protein 11)
- Glyma.20G075300
- LOC100781241 (zinc-finger homeodomain protein 2)
- LOC100782326 (zinc-finger homeodomain protein 2)

Identifier: 15.5.3.12
Parent bin: RNA biosynthesis > transcriptional regulation > Homeobox  transcription factor superfamily
